# Pyruvate metabolism - Lentilactobacillus curieae
KEGG pathway lcu00620
Organism: Lentilactobacillus curieae (Prokaryotes > Bacteria > Bacilli > Lentilactobacillus)
Projected from a reference pathway through KEGG orthologs, so not all of it need apply to this organism.
Class: Metabolism > Carbohydrate metabolism

## Pyruvate oxidation, pyruvate => acetyl-CoA (module M00307, complete in this genome)
Step 1: Pyruvate + Thiamin diphosphate => 2-(alpha-Hydroxyethyl)thiamine diphosphate. Pyruvate + Thiamin diphosphate <=> 2-(alpha-Hydroxyethyl)thiamine diphosphate + CO2 (R00014, EC 1.2.4.1). Catalysed by pyruvate dehydrogenase E1 component subunit alpha: PL11_000610; pyruvate dehydrogenase E1 component subunit beta: PL11_000605.
Step 2: 2-(alpha-Hydroxyethyl)thiamine diphosphate + Enzyme N6-(lipoyl)lysine <=> [Dihydrolipoyllysine-residue acetyltransferase] S-acetyldihydrolipoyllysine + Thiamin diphosphate (R03270, EC 1.2.4.1). Catalysed by pyruvate dehydrogenase E1 component subunit alpha: PL11_000610; pyruvate dehydrogenase E1 component subunit beta: PL11_000605.
Step 3: [Dihydrolipoyllysine-residue acetyltransferase] S-acetyldihydrolipoyllysine <=> Acetyl-CoA + Enzyme N6-(dihydrolipoyl)lysine. Acetyl-CoA + Enzyme N6-(dihydrolipoyl)lysine <=> CoA + [Dihydrolipoyllysine-residue acetyltransferase] S-acetyldihydrolipoyllysine (R02569, EC 2.3.1.12). Catalysed by pyruvate dehydrogenase E2 component (dihydrolipoyllysine-residue acetyltransferase): PL11_000600.
* Alternative to steps 1-3: Pyruvate => Acetyl-CoA. Pyruvate + CoA + NAD+ <=> Acetyl-CoA + CO2 + NADH + H+ (R00209, EC 1.2.1.104). Catalysed by pyruvate dehydrogenase E1 component subunit alpha: PL11_000610; pyruvate dehydrogenase E1 component subunit beta: PL11_000605; dihydrolipoyl dehydrogenase: PL11_000595; pyruvate dehydrogenase E2 component (dihydrolipoyllysine-residue acetyltransferase): PL11_000600.
Step 4: Enzyme N6-(dihydrolipoyl)lysine <=> Enzyme N6-(lipoyl)lysine. Enzyme N6-(dihydrolipoyl)lysine + NAD+ <=> Enzyme N6-(lipoyl)lysine + NADH + H+ (R07618, EC 1.8.1.4). Catalysed by dihydrolipoyl dehydrogenase: PL11_000595.

## Phosphate acetyltransferase-acetate kinase pathway, acetyl-CoA => acetate (module M00579, complete in this genome)
Step 1: Acetyl-CoA <=> Acetyl phosphate. Acetyl-CoA + Orthophosphate <=> CoA + Acetyl phosphate (R00230, EC 2.3.1.8). Catalysed by phosphate acetyltransferase: PL11_008045.
Step 2: Acetyl phosphate <=> Acetate. ATP + Acetate <=> ADP + Acetyl phosphate (R00315, EC 2.7.2.1). Catalysed by acetate kinase: PL11_004910, PL11_009695.

## Further reactions
* Phosphoenolpyruvate => Pyruvate. ATP + Pyruvate <=> ADP + Phosphoenolpyruvate (R00200, EC 2.7.1.40). Catalysed by pyruvate kinase: PL11_009325.
* Pyruvate => Acetyl phosphate. Pyruvate + Orthophosphate + Oxygen <=> Acetyl phosphate + Hydrogen peroxide + CO2 (R00207, EC 1.2.3.3). Catalysed by pyruvate oxidase: PL11_000160, PL11_002020.
* Acetyl phosphate => Acetate. Acetyl phosphate + H2O <=> Acetate + Orthophosphate (R00317, EC 3.6.1.7). Catalysed by acylphosphatase: PL11_008580.
* Acetyl-CoA => Acetoacetyl-CoA. 2 Acetyl-CoA <=> CoA + Acetoacetyl-CoA (R00238, EC 2.3.1.9). Catalysed by acetyl-CoA C-acetyltransferase: PL11_004625.
* Acetyl-CoA => Malonyl-CoA. ATP + Acetyl-CoA + HCO3- <=> ADP + Orthophosphate + Malonyl-CoA (R00742, EC 6.4.1.2). Catalysed by acetyl-CoA carboxylase, biotin carboxylase subunit: PL11_002845, PL11_006805; acetyl-CoA carboxylase carboxyl transferase subunit alpha: PL11_006815; acetyl-CoA carboxylase carboxyl transferase subunit beta: PL11_006810; acetyl-CoA carboxylase biotin carboxyl carrier protein: PL11_002840, PL11_006795.
* (R)-Lactate <=> Pyruvate. (R)-Lactate + NAD+ <=> Pyruvate + NADH + H+ (R00704, EC 1.1.1.28). Catalysed by D-lactate dehydrogenase: PL11_003625, PL11_007695, PL11_009615.
* Phosphoenolpyruvate => Pyruvate. Nucleoside triphosphate + Pyruvate <=> NDP + Phosphoenolpyruvate (R02320, EC 2.7.1.40). Catalysed by pyruvate kinase: PL11_009325.
* (S)-Malate <=> Fumarate. (S)-Malate <=> Fumarate + H2O (R01082, EC 4.2.1.2). Catalysed by fumarate hydratase, class II: PL11_002925.
* (S)-Malate => (S)-Lactate. (S)-Malate <=> (S)-Lactate + CO2 (R11074, EC 4.1.1.101). Catalysed by malolactic enzyme: PL11_004795.
* (S)-Lactate <=> Pyruvate. (S)-Lactate + NAD+ <=> Pyruvate + NADH + H+ (R00703, EC 1.1.1.27). Catalysed by L-lactate dehydrogenase: PL11_003635, PL11_007260.
* Acetaldehyde <=> Acetyl-CoA. Acetaldehyde + CoA + NAD+ <=> Acetyl-CoA + NADH + H+ (R00228, EC 1.2.1.10). Catalysed by acetaldehyde dehydrogenase / alcohol dehydrogenase: PL11_004740.
* Ethanol <=> Acetaldehyde. Ethanol + NAD+ <=> Acetaldehyde + NADH + H+ (R00754, EC 1.1.1.1). Catalysed by acetaldehyde dehydrogenase / alcohol dehydrogenase: PL11_004740; alcohol dehydrogenase, propanol-preferring: PL11_004480, PL11_008560.
* (R)-S-Lactoylglutathione <=> Methylglyoxal. (R)-S-Lactoylglutathione <=> Glutathione + Methylglyoxal (R02530, EC 4.4.1.5). Catalysed by lactoylglutathione lyase: PL11_001285.

## Compounds on the reference map, across all species
Pyruvate; Acetyl-CoA; Acetate; Oxaloacetate; Succinate; Formate; Thiamin diphosphate; Phosphoenolpyruvate; Malonyl-CoA; Acetaldehyde; Fumarate; (S)-Malate; (S)-Lactate; Acetyl phosphate; (R)-Lactate; Acetoacetyl-CoA; (S)-Lactaldehyde; Ethanol; Methylglyoxal; (R)-Lactaldehyde; (R)-2-Hydroxybutane-1,2,4-tricarboxylate; (R)-2-Ethylmalate; alpha-Isopropylmalate; Acetylenedicarboxylate; (R)-S-Lactoylglutathione; 2-Hydroxyethylenedicarboxylate; 2-(alpha-Hydroxyethyl)thiamine diphosphate; Acetyl adenylate; 2-Propylmalate; Enzyme N6-(lipoyl)lysine; Enzyme N6-(dihydrolipoyl)lysine; [Dihydrolipoyllysine-residue acetyltransferase] S-acetyldihydrolipoyllysine

## Modules complete in this genome
* Phosphate acetyltransferase-acetate kinase pathway, acetyl-CoA => acetate (M00579)
* Pyruvate oxidation, pyruvate => acetyl-CoA (M00307)

## Related pathways
* Glycolysis / Gluconeogenesis; Citrate cycle (TCA cycle); Fatty acid biosynthesis; Alanine, aspartate and glutamate metabolism; Glycine, serine and threonine metabolism; Valine, leucine and isoleucine biosynthesis; Lysine biosynthesis; Glyoxylate and dicarboxylate metabolism; Propanoate metabolism; Butanoate metabolism; Nicotinate and nicotinamide metabolism
